# Aminoacyl-tRNA biosynthesis - Tripterygium wilfordii (thunder duke vine)
KEGG pathway twl00970
Organism: Tripterygium wilfordii (thunder duke vine) (Eukaryotes > Plants > Eudicots > Bittersweet family)
Projected from a reference pathway through KEGG orthologs, so not all of it need apply to this organism.
Class: Genetic Information Processing > Translation

## Reactions
L-Tyrosine => L-Tyrosyl-tRNA(Tyr). ATP + L-Tyrosine + tRNA(Tyr) <=> AMP + Diphosphate + L-Tyrosyl-tRNA(Tyr) (R02918, EC 6.1.1.1). Catalysed by tyrosyl-tRNA synthetase: 119992474, 119992920, 120016008.
L-Alanine => L-Alanyl-tRNA. ATP + L-Alanine + tRNA(Ala) <=> AMP + Diphosphate + L-Alanyl-tRNA (R03038, EC 6.1.1.7). Catalysed by alanyl-tRNA synthetase: 119995104, 119998704, 120006988.
L-Arginine => L-Arginyl-tRNA(Arg). ATP + L-Arginine + tRNA(Arg) <=> AMP + Diphosphate + L-Arginyl-tRNA(Arg) (R03646, EC 6.1.1.19). Catalysed by arginyl-tRNA synthetase: 120005603.
L-Asparagine => L-Asparaginyl-tRNA(Asn). ATP + L-Asparagine + tRNA(Asn) <=> AMP + Diphosphate + L-Asparaginyl-tRNA(Asn) (R03648, EC 6.1.1.22). Catalysed by asparaginyl-tRNA synthetase: 119986571, 119991045, 119993649, 120000218, 120006310, 120016054.
L-Asparaginyl-tRNA(Asn) => L-Aspartyl-tRNA(Asn). L-Asparaginyl-tRNA(Asn) + L-Glutamate + Orthophosphate + ADP <=> L-Aspartyl-tRNA(Asn) + L-Glutamine + ATP + H2O (R04212, EC 6.3.5.6). Catalysed by aspartyl-tRNA(Asn)/glutamyl-tRNA(Gln) amidotransferase subunit A: 119989369; aspartyl-tRNA(Asn)/glutamyl-tRNA(Gln) amidotransferase subunit B: 120015229; aspartyl-tRNA(Asn)/glutamyl-tRNA(Gln) amidotransferase subunit C: 119993583, 119996717.
L-Cysteine => L-Cysteinyl-tRNA(Cys). ATP + L-Cysteine + tRNA(Cys) <=> AMP + Diphosphate + L-Cysteinyl-tRNA(Cys) (R03650, EC 6.1.1.16). Catalysed by cysteinyl-tRNA synthetase: 119980432, 120002796, 120007626.
L-Glutamine => Glutaminyl-tRNA. ATP + L-Glutamine + tRNA(Gln) <=> AMP + Diphosphate + Glutaminyl-tRNA (R03652, EC 6.1.1.18). Catalysed by glutaminyl-tRNA synthetase: 119991323, 120001210.
Glutaminyl-tRNA => L-Glutamyl-tRNA(Gln). Glutaminyl-tRNA + L-Glutamate + Orthophosphate + ADP <=> L-Glutamyl-tRNA(Gln) + L-Glutamine + ATP + H2O (R03905, EC 6.3.5.7). Catalysed by aspartyl-tRNA(Asn)/glutamyl-tRNA(Gln) amidotransferase subunit A: 119989369; aspartyl-tRNA(Asn)/glutamyl-tRNA(Gln) amidotransferase subunit B: 120015229; aspartyl-tRNA(Asn)/glutamyl-tRNA(Gln) amidotransferase subunit C: 119993583, 119996717.
Glycine => Glycyl-tRNA(Gly). ATP + Glycine + tRNA(Gly) <=> AMP + Diphosphate + Glycyl-tRNA(Gly) (R03654, EC 6.1.1.14). Catalysed by glycyl-tRNA synthetase: 119991095, 120007599; glycyl-tRNA synthetase: 119983197.
L-Histidine => L-Histidyl-tRNA(His). ATP + L-Histidine + tRNA(His) <=> AMP + Diphosphate + L-Histidyl-tRNA(His) (R03655, EC 6.1.1.21). Catalysed by histidyl-tRNA synthetase: 119985874, 119989686, 120011924.
L-Isoleucine => L-Isoleucyl-tRNA(Ile). ATP + L-Isoleucine + tRNA(Ile) <=> AMP + Diphosphate + L-Isoleucyl-tRNA(Ile) (R03656, EC 6.1.1.5). Catalysed by isoleucyl-tRNA synthetase: 120005676, 120009362, 120015458.
L-Leucine => L-Leucyl-tRNA. ATP + L-Leucine + tRNA(Leu) <=> AMP + Diphosphate + L-Leucyl-tRNA (R03657, EC 6.1.1.4). Catalysed by leucyl-tRNA synthetase: 119985524, 119990077.
L-Lysine => L-Lysyl-tRNA. ATP + L-Lysine + tRNA(Lys) <=> AMP + Diphosphate + L-Lysyl-tRNA (R03658, EC 6.1.1.6). Catalysed by lysyl-tRNA synthetase, class II: 120001320, 120013888, 120016385.
L-Methionine => L-Methionyl-tRNA. ATP + L-Methionine + tRNA(Met) <=> AMP + Diphosphate + L-Methionyl-tRNA (R03659, EC 6.1.1.10). Catalysed by methionyl-tRNA synthetase: 120004790, 120007842, 120011260.
L-Methionyl-tRNA + 10-Formyltetrahydrofolate <=> Tetrahydrofolate + N-Formylmethionyl-tRNA (R03940, EC 2.1.2.9). Catalysed by methionyl-tRNA formyltransferase: 119988818.
L-Phenylalanine => L-Phenylalanyl-tRNA(Phe). ATP + L-Phenylalanine + tRNA(Phe) <=> AMP + Diphosphate + L-Phenylalanyl-tRNA(Phe) (R03660, EC 6.1.1.20). Catalysed by phenylalanyl-tRNA synthetase alpha chain: 119981717, 119982265, 120002304; phenylalanyl-tRNA synthetase beta chain: 120003339.
L-Proline => L-Prolyl-tRNA(Pro). ATP + L-Proline + tRNA(Pro) <=> AMP + Diphosphate + L-Prolyl-tRNA(Pro) (R03661, EC 6.1.1.15). Catalysed by prolyl-tRNA synthetase: 119982957, 119983553, 119984465, 119985683, 119993158.
L-Serine => L-Seryl-tRNA(Ser). ATP + L-Serine + tRNA(Ser) <=> AMP + Diphosphate + L-Seryl-tRNA(Ser) (R03662, EC 6.1.1.11). Catalysed by seryl-tRNA synthetase: 120000790, 120008408.
L-Threonine => L-Threonyl-tRNA(Thr). ATP + L-Threonine + tRNA(Thr) <=> AMP + Diphosphate + L-Threonyl-tRNA(Thr) (R03663, EC 6.1.1.3). Catalysed by threonyl-tRNA synthetase: 119999267, 120000489, 120007807.
L-Tryptophan => L-Tryptophanyl-tRNA(Trp). ATP + L-Tryptophan + tRNA(Trp) <=> AMP + Diphosphate + L-Tryptophanyl-tRNA(Trp) (R03664, EC 6.1.1.2). Catalysed by tryptophanyl-tRNA synthetase: 119981511, 119996148, 120006143.
L-Valine => L-Valyl-tRNA(Val). ATP + L-Valine + tRNA(Val) <=> AMP + Diphosphate + L-Valyl-tRNA(Val) (R03665, EC 6.1.1.9). Catalysed by valyl-tRNA synthetase: 119980630, 119985867, 119987112.
L-Aspartate => L-Aspartyl-tRNA(Asp). tRNA(Asp) + L-Aspartate + ATP <=> L-Aspartyl-tRNA(Asp) + Diphosphate + AMP (R05577, EC 6.1.1.12). Catalysed by aspartyl-tRNA synthetase: 119982781, 119983973; aspartyl-tRNA synthetase: 119996223, 120006361.
L-Glutamate => L-Glutamyl-tRNA(Glu). tRNA(Glu) + L-Glutamate + ATP <=> L-Glutamyl-tRNA(Glu) + Diphosphate + AMP (R05578, EC 6.1.1.17). Catalysed by glutamyl-tRNA synthetase: 119981755, 120011019, 120011062.
L-Serine => L-Seryl-tRNA(Sec). ATP + L-Serine + tRNA(Sec) <=> AMP + Diphosphate + L-Seryl-tRNA(Sec) (R08218, EC 6.1.1.11). Catalysed by seryl-tRNA synthetase: 120000790, 120008408.
